IMP biosynthesis via de novo pathway in Rhodopirellula islandica

Class: Purine metabolism. Proteins placed by automatic annotation (unreviewed entries).

Sub-pathway: 5-amino-1-(5-phospho-D-ribosyl)imidazole from N(2)-formyl-N(1)-(5-phospho-D-ribosyl)glycinamide
Step 1 of 2: phosphoribosylformylglycinamidine synthase (EC 6.3.5.3). Genes: purL (RISK_000982, A0A0J1BKX4)
  N(2)-formyl-N(1)-(5-phospho-beta-D-ribosyl)glycinamide + L-glutamine + ATP + H2O = 2-formamido-N(1)-(5-O-phospho-beta-D-ribosyl)acetamidine + L-glutamate + ADP + phosphate + H(+) [RHEA:17129]
Step 2 of 2: phosphoribosylformylglycinamidine cyclo-ligase (EC 6.3.3.1). Genes: purM (RISK_004811, A0A0J1B8Y3)
  2-formamido-N(1)-(5-O-phospho-beta-D-ribosyl)acetamidine + ATP = 5-amino-1-(5-phospho-beta-D-ribosyl)imidazole + ADP + phosphate + H(+) [RHEA:23032]

Sub-pathway: 5-amino-1-(5-phospho-D-ribosyl)imidazole-4-carboxylate from 5-amino-1-(5-phospho-D-ribosyl)imidazole (N5-CAIR route)
Step 1 of 2: 5-(carboxyamino)imidazole ribonucleotide synthase (EC 6.3.4.18). Genes: purK (RISK_001461, A0A0J1BI76)
  5-amino-1-(5-phospho-beta-D-ribosyl)imidazole + hydrogencarbonate + ATP = 5-carboxyamino-1-(5-phospho-D-ribosyl)imidazole + ADP + phosphate + 2 H(+) [RHEA:19317]
Step 2 of 2: 5-(carboxyamino)imidazole ribonucleotide mutase (EC 5.4.99.18). Genes: purE (RISK_001462, A0A0J1BI69)
  5-carboxyamino-1-(5-phospho-D-ribosyl)imidazole + H(+) = 5-amino-1-(5-phospho-D-ribosyl)imidazole-4-carboxylate [RHEA:13193]

Sub-pathway: 5-amino-1-(5-phospho-D-ribosyl)imidazole-4-carboxamide from 5-amino-1-(5-phospho-D-ribosyl)imidazole-4-carboxylate
Step 1 of 2: phosphoribosylaminoimidazolesuccinocarboxamide synthase (EC 6.3.2.6). Genes: purC (RISK_002521, A0A0J1EK65)
  5-amino-1-(5-phospho-D-ribosyl)imidazole-4-carboxylate + L-aspartate + ATP = (2S)-2-[5-amino-1-(5-phospho-beta-D-ribosyl)imidazole-4-carboxamido]succinate + ADP + phosphate + 2 H(+) [RHEA:22628]
Step 2 of 2: adenylosuccinate lyase (EC 4.3.2.2). Genes: RISK_006221 (A0A0J1B4R3)
  N(6)-(1,2-dicarboxyethyl)-AMP = fumarate + AMP [RHEA:16853]
  (2S)-2-[5-amino-1-(5-phospho-beta-D-ribosyl)imidazole-4-carboxamido]succinate = 5-amino-1-(5-phospho-beta-D-ribosyl)imidazole-4-carboxamide + fumarate [RHEA:23920]

Sub-pathway: IMP from 5-formamido-1-(5-phospho-D-ribosyl)imidazole-4-carboxamide
Step 1 of 1: IMP cyclohydrolase (EC 3.5.4.10); phosphoribosylaminoimidazolecarboxamide formyltransferase (EC 2.1.2.3). Genes: purH (RISK_005450, A0A0J1EA78)
  IMP + H2O = 5-formamido-1-(5-phospho-D-ribosyl)imidazole-4-carboxamide [RHEA:18445]
  (6R)-10-formyltetrahydrofolate + 5-amino-1-(5-phospho-beta-D-ribosyl)imidazole-4-carboxamide = 5-formamido-1-(5-phospho-D-ribosyl)imidazole-4-carboxamide + (6S)-5,6,7,8-tetrahydrofolate [RHEA:22192]

Sub-pathway: N(1)-(5-phospho-D-ribosyl)glycinamide from 5-phospho-alpha-D-ribose 1-diphosphate
Step 1 of 2: amidophosphoribosyltransferase (EC 2.4.2.14). Genes: purF (RISK_001683, A0A0J1BIV7)
  5-phospho-beta-D-ribosylamine + L-glutamate + diphosphate = 5-phospho-alpha-D-ribose 1-diphosphate + L-glutamine + H2O [RHEA:14905]
Step 2 of 2: phosphoribosylamine--glycine ligase (EC 6.3.4.13). Genes: purD (RISK_004312, A0A0J1BBA1)
  5-phospho-beta-D-ribosylamine + glycine + ATP = N(1)-(5-phospho-beta-D-ribosyl)glycinamide + ADP + phosphate + H(+) [RHEA:17453]
